Glutathione biosynthesis in Bauldia litoralis

Class: Sulfur metabolism. Proteins placed by automatic annotation (unreviewed entries).

Sub-pathway: glutathione from L-cysteine and L-glutamate
Step 2 of 2: glutathione synthase (EC 6.3.2.3). Genes: gshB (SAMN02982931_01694, A0A1G6BPJ8)
  gamma-L-glutamyl-L-cysteine + glycine + ATP = glutathione + ADP + phosphate + H(+) [RHEA:13557]
